Organism: Frankia casuarinae. Proteins placed by automatic annotation (unreviewed entries).

Member: UDP-glucose--hexose-1-phosphate uridylyltransferase (EC 2.7.7.12). Genes: Francci3_3452 (Q2J7D6)
  alpha-D-galactose 1-phosphate + UDP-alpha-D-glucose = alpha-D-glucose 1-phosphate + UDP-alpha-D-galactose [RHEA:13989]
Member: UDP-glucose 4-epimerase (EC 5.1.3.2). Genes: Francci3_3550 (Q2J740)
  UDP-alpha-D-glucose = UDP-alpha-D-galactose [RHEA:22168]

Pathway: galactose metabolism (carbohydrate metabolism) in Frankia casuarinae.
